A KEGG organism pathway
Organism: Sporomusa ovata (Prokaryotes > Bacteria > other Bacillota > Sporomusa)
Projected from a reference pathway through KEGG orthologs, so not all of it need apply to this organism.
Only part of this genome's gene assignments is listed here.

[Genes]
* exoA (SOV_44420): (GenBank) Exodeoxyribonuclease [K01142; EC 3.1.11.2]
* nfo (SOV_23620): (GenBank) putative endonuclease 4 [K01151; EC 3.1.21.2]
* ligA (SOV_36340): (GenBank) DNA ligase [K01972; EC 6.5.1.2]
* polA_1 (SOV_24400): (GenBank) DNA polymerase I [K02335; EC 2.7.7.7]
* yfhQ (SOV_12560): (GenBank) putative A\/G-specific adenine glycosylase YfhQ [K03575; EC 3.2.2.31]
* mug (SOV_00520): (GenBank) G\/U mismatch-specific DNA glycosylase [K03649; EC 3.2.2.28]
* recJ (SOV_21330): single-stranded-DNA-specific exonuclease [K07462; EC 3.1.-.-]
* mutM (SOV_24410): (GenBank) Formamidopyrimidine-DNA glycosylase [K10563; EC 3.2.2.23, 4.2.99.18]
* nth (SOV_23420): (GenBank) Endonuclease III [K10773; EC 3.2.2.-, 4.2.99.18]
* alkA (SOV_36230): (GenBank) DNA-3-methyladenine glycosylase 2 [K13529; EC 3.2.2.21]
* SOV_35820: Uracil DNA glycosylase superfamily protein [K21929; EC 3.2.2.27]
* SOV_48240: Uracil DNA glycosylase superfamily protein [K21929; EC 3.2.2.27]

The pathway described above: Base excision repair - Sporomusa ovata
KEGG pathway sova03410
Class: Genetic Information Processing > Replication and repair
